FMN biosynthesis in Trichinella patagoniensis

Class: Cofactor biosynthesis. Proteins placed by automatic annotation (unreviewed entries).

Other members. Genes: RFK (T12_8676, A0A0V0ZFD3)
